A KEGG organism pathway
Organism: Planococcus maritimus (Prokaryotes > Bacteria > Bacilli > Planococcus)
Derived from the reference map by orthology, which does not show that the pathway is active here.
Only part of this genome's gene assignments is listed here.

Reaction sequence 1
Step 1: 5-Phospho-alpha-D-ribose 1-diphosphate <=> 1-(5-Phospho-D-ribosyl)-ATP. 1-(5-Phospho-D-ribosyl)-ATP + Diphosphate <=> ATP + 5-Phospho-alpha-D-ribose 1-diphosphate (R01071, EC 2.4.2.17). Catalysed by ATP phosphoribosyltransferase: BBI11_06370.
Step 2: 1-(5-Phospho-D-ribosyl)-ATP => Phosphoribosyl-AMP. 1-(5-Phospho-D-ribosyl)-ATP + H2O <=> Phosphoribosyl-AMP + Diphosphate (R04035, EC 3.6.1.31). Catalysed by phosphoribosyl-AMP cyclohydrolase / phosphoribosyl-ATP pyrophosphohydrolase: BBI11_06400.
Step 3: Phosphoribosyl-AMP => 5-(5-Phospho-D-ribosylaminoformimino)-1-(5-phosphoribosyl)-imidazole-4-carboxamide. Phosphoribosyl-AMP + H2O <=> 5-(5-Phospho-D-ribosylaminoformimino)-1-(5-phosphoribosyl)-imidazole-4-carboxamide (R04037, EC 3.5.4.19). Catalysed by phosphoribosyl-AMP cyclohydrolase / phosphoribosyl-ATP pyrophosphohydrolase: BBI11_06400.
Step 4: 5-(5-Phospho-D-ribosylaminoformimino)-1-(5-phosphoribosyl)-imidazole-4-carboxamide <=> N-(5'-Phospho-D-1'-ribulosylformimino)-5-amino-1-(5''-phospho-D-ribosyl)-4-imidazolecarboxamide (R04640, EC 5.3.1.16). Catalysed by phosphoribosylformimino-5-aminoimidazole carboxamide ribotide isomerase: BBI11_06390.
Step 5: N-(5'-Phospho-D-1'-ribulosylformimino)-5-amino-1-(5''-phospho-D-ribosyl)-4-imidazolecarboxamide => D-erythro-1-(Imidazol-4-yl)glycerol 3-phosphate. N-(5'-Phospho-D-1'-ribulosylformimino)-5-amino-1-(5''-phospho-D-ribosyl)-4-imidazolecarboxamide + L-Glutamine <=> D-erythro-1-(Imidazol-4-yl)glycerol 3-phosphate + 1-(5'-Phosphoribosyl)-5-amino-4-imidazolecarboxamide + L-Glutamate (R04558, EC 4.3.2.10). Catalysed by imidazole glycerol-phosphate synthase subunit HisF: BBI11_06395; imidazole glycerol-phosphate synthase subunit HisH: BBI11_06385.
Step 6: D-erythro-1-(Imidazol-4-yl)glycerol 3-phosphate => 3-(Imidazol-4-yl)-2-oxopropyl phosphate. D-erythro-1-(Imidazol-4-yl)glycerol 3-phosphate <=> 3-(Imidazol-4-yl)-2-oxopropyl phosphate + H2O (R03457, EC 4.2.1.19). Catalysed by imidazoleglycerol-phosphate dehydratase: BBI11_06380.
Step 7: 3-(Imidazol-4-yl)-2-oxopropyl phosphate <=> L-Histidinol phosphate. L-Histidinol phosphate + 2-Oxoglutarate <=> 3-(Imidazol-4-yl)-2-oxopropyl phosphate + L-Glutamate (R03243, EC 2.6.1.9). Catalysed by histidinol-phosphate aminotransferase: BBI11_02410.
Step 8: L-Histidinol phosphate => L-Histidinol. L-Histidinol phosphate + H2O <=> L-Histidinol + Orthophosphate (R03013, EC 3.1.3.15). Catalysed by histidinol-phosphatase (PHP family): BBI11_07280.
Step 9: L-Histidinol => L-Histidinal. L-Histidinol + NAD+ <=> L-Histidinal + NADH + H+ (R03012, EC 1.1.1.23). Catalysed by histidinol dehydrogenase: BBI11_06375.
Step 10: L-Histidinal => L-Histidine. L-Histidinal + H2O + NAD+ <=> L-Histidine + NADH + H+ (R01163, EC 1.1.1.23). Catalysed by histidinol dehydrogenase: BBI11_06375.

Further reactions
Imidazole-4-acetaldehyde => Imidazole-4-acetate. Imidazole-4-acetaldehyde + NAD+ + H2O <=> Imidazole-4-acetate + NADH + H+ (R04065, EC 1.2.1.3). Catalysed by aldehyde dehydrogenase (NAD+): BBI11_11535.

Name of this pathway: Histidine metabolism - Planococcus maritimus
KEGG pathway pmat00340
Class: Metabolism > Amino acid metabolism

Modules complete in this genome
Histidine biosynthesis, PRPP => histidine (M00026)
